Cysteine and methionine metabolism in Pseudoxanthomonas winnipegensis
Subsystem of 2480810.8 (emmamglass/ProbioticsAndWomensHealth), a genome-scale metabolic model of Pseudoxanthomonas winnipegensis. It holds 27 reactions and 35 genes.
The model file names no subsystems; reactions are grouped by the subsystem or pathway that their identifiers have in BiGG, VMH, KEGG or MetaCyc, so a group may be only a fragment of its pathway.
Identifiers like psd:DSC_07895 are KEGG genes, often of other species, which seem to stand in for this genome's matching genes.

1. 5-Methylthio-5-deoxy-D-ribose-1-phosphate ketol-isomerase, EC 5.3.1.23
   methylthioribose-1-phosphate <-> methylthioribulose-1-phosphate  (cytosol)
   Genes: psd:DSC_07895

2. S-Methyl-5-thio-D-ribulose-1-phosphate hydro-lyase, EC 4.2.1.109
   methylthioribulose-1-phosphate -> 2,3-diketo5-methylthio-1-phosphopentane + H2O  (cytosol)
   Genes: psd:DSC_09795

3. 5-(Methylthio)-2,3-Dioxopentyl-Phosphate Phosphohydrolase (Isomerizing), EC 3.1.3.77
   H2O + 2,3-diketo5-methylthio-1-phosphopentane -> 1,2-dihydroxy-3-keto-5-methylthiopentene + Phosphate  (cytosol)
   Genes: psd:DSC_09805

4. 1,2-Dihydroxy-5-(Methylthio)Pent-1-En-3-One:Oxygen Oxidoreductase, EC 1.13.11.54
   O2 + 1,2-dihydroxy-3-keto-5-methylthiopentene -> Formate + 2 H+ + 4-methylthio 2-oxobutyrate  (cytosol)
   Genes: psd:DSC_09800

5. 2-keto-4-methylthiobutyrate transamination, EC 2.6.1.5, 2.6.1.57
   4-methylthio 2-oxobutyrate + L-Glutamate <-> 2-Oxoglutarate + L-Methionine  (cytosol)
   Genes: splk:AV944_11885 or psd:DSC_01620

6. Methionine Adenosyltransferase, EC 2.5.1.6
   L-Methionine + H2O + ATP -> S-Adenosyl-L-methionine + Phosphate + PPi + H+  (cytosol)
   Genes: xve:BJD12_17080

7. DNA (cytosine-5-)-methyltransferase, EC 2.1.1.37
   DNA cytosine + S-Adenosyl-L-methionine <-> DNA 5-methylcytosine + S-Adenosyl-homocysteine + H+  (cytosol)
   Genes: ank:AnaeK_3948 or mbh:MMB_0688 or gle:CJD39_08640

8. ADENOSYLHOMOCYSTEINASE-RXN, EC 3.3.1.1
   H2O + S-Adenosyl-homocysteine <-> Homocysteine + Adenosine  (cytosol)
   Genes: pmex:H4W19_16765 or stl:stu0293

9. 5-Methyltetrahydrofolate:L-homocysteine S-methyltransferase, EC 2.1.1.13
   5-Methyltetrahydrofolate + Homocysteine <-> L-Methionine + Tetrahydrofolate  (cytosol)
   Genes: srh:BAY15_2358 or daa:AKL17_2636 or nib:GU926_08875 or psd:DSC_08390

10. L-methionine:oxidized-thioredoxin S-oxidoreductase, EC 1.8.4.13, 1.8.4.14
   H2O + L-Methionine + trdox <-> L-Methionine S-oxide + trdrd  (cytosol)
   Genes: psd:DSC_14345

11. 5-Methyltetrahydropteroyltriglutamate---Homocysteine S-Methyltransferase, EC 2.1.1.14
   Homocysteine + 5-Methyltetrahydropteroyltri-L-glutamate -> L-Methionine + Tetrahydropteroyltri-L-glutamate  (cytosol)
   Genes: xfr:BER92_16410 or gry:D7I44_01340

12. Adenosylmethionine Decarboxylase, EC 4.1.1.50
   S-Adenosyl-L-methionine + H+ -> CO2 + S-Adenosylmethioninamine  (cytosol)
   Genes: psd:DSC_02350

13. Putrescine Aminopropyltransferase, EC 2.5.1.16
   S-Adenosylmethioninamine + Putrescine <-> 5-Methylthioadenosine + H+ + Spermidine  (cytosol)
   Genes: bgf:BC1003_2969 or psd:DSC_00120

14. S-Adenosylmethioninamine:Spermidine 3-Aminopropyltransferase, EC 2.5.1.16, 2.5.1.22
   Spermine + H+ + 5-Methylthioadenosine <-> Spermidine + S-Adenosylmethioninamine  (cytosol)
   Genes: bgf:BC1003_2969 or psd:DSC_00120

15. Homoserine O-Succinyltransferase, EC 2.3.1.46
   Succinyl-CoA + L-Homoserine -> O-Succinyl-L-homoserine + CoA  (cytosol)
   Genes: psd:DSC_09310 or psd:DSC_13385

16. METBALT-RXN, EC 2.5.1.48, 4.3.1.-
   H2O + O-Succinyl-L-homoserine -> NH3 + Succinate + H+ + 2-Oxobutyrate  (cytosol)
   Genes: psd:DSC_13380

17. O-Succinylhomoserine (Thiol)-Lyase, EC 2.5.1.48, 4.2.99.9
   L-Cysteine + O-Succinyl-L-homoserine -> Succinate + H+ + (2R)-2-azaniumyl-4-{[(2R)-2-azaniumyl-2-carboxylatoethyl]sulfanyl}butanoate  (cytosol)
   Genes: psd:DSC_13380

18. Acetyl-CoA:L-homoserine O-acetyltransferase, EC 2.3.1.31
   Acetyl-CoA + L-Homoserine -> O-Acetyl-L-homoserine + CoA  (cytosol)
   Genes: psd:DSC_09310 or psd:DSC_13385

19. O-Acetyl-L-Homoserine Succinate-Lyase (Adding Cysteine), EC 2.5.1.48
   L-Cysteine + O-Acetyl-L-homoserine -> Acetate + H+ + Cystathionine  (cytosol)
   Genes: psd:DSC_13380

20. 2-hydroxy-3-keto-5-methylthiopentenyl-1-phosphate phophatase, EC 3.1.3.77, 3.1.3.87
   2-Hydroxy-3-keto-5-methylthiopentenyl-1-phosphate + H2O -> Phosphate + 1,2-dihydroxy-3-keto-5-methylthiopentene  (cytosol)
   Genes: xva:C7V42_21070

21. 3-Mercaptopyruvate:cyanide sulfurtransferase, EC 2.8.1.2
   Mercaptopyruvate + Sulfite <-> Pyruvate + H2S2O3  (cytosol)
   Genes: psd:DSC_10895

22. L-Cystine L-Cysteine-Lyase (Deaminating), EC 4.4.1.1, 4.4.1.8
   L-Cystine + H2O <-> Thiocysteine + NH3 + Pyruvate  (cytosol)
   Genes: psd:DSC_02420

23. Serine Acetyltransferase, EC 2.3.1.30
   Acetyl-CoA + L-Serine <-> CoA + O-Acetyl-L-serine  (cytosol)
   Genes: bsym:CIT39_05030 or mpl:Mpal_1220

24. Cysteine Synthase, EC 2.5.1.47, 2.5.1.65
   H2S + O-Acetyl-L-serine -> Acetate + L-Cysteine  (cytosol)
   Genes: psd:DSC_03535 or psd:DSC_14625 or pfla:Pflav_073950

25. L-Cysteine Hydrogen-Sulfide-Lyase (Deaminating; Pyruvate-Forming), EC 4.1.99.1, 4.4.1.1, 4.4.1.28
   H2O + L-Cysteine -> NH3 + Pyruvate + H+ + H2S  (cytosol)
   Genes: psd:DSC_02420

26. (R)-2-hydroxyacid:NAD+ oxidoreductase, EC 1.1.1.272, 1.1.1.337
   (2R)-3-Sulfolactate + NAD <-> 3-Sulfopyruvate + NADH + H+  (cytosol)
   Genes: psd:DSC_12665

27. L-Serine hydro-lyase (deaminating), EC 4.3.1.17
   L-Serine <-> Dehydroalanine + H2O  (cytosol)
   Genes: xcc:XCC2853